A KEGG organism pathway
Organism: Stenotrophomonas oahuensis (Prokaryotes > Bacteria > other Gammaproteobacteria > Stenotrophomonas)
Derived from the reference map by orthology, which does not show that the pathway is active here.

Reaction sequence 1:
1. D-Fructose 6-phosphate => D-Glucosamine 6-phosphate. L-Glutamine + D-Fructose 6-phosphate <=> L-Glutamate + D-Glucosamine 6-phosphate (R00768, EC 2.6.1.16). Catalysed by glutamine---fructose-6-phosphate transaminase (isomerizing): PDM29_03950, glmS (PDM29_04340).
2. D-Glucosamine 6-phosphate <=> alpha-D-Glucosamine 1-phosphate. alpha-D-Glucosamine 1-phosphate <=> D-Glucosamine 6-phosphate (R02060, EC 5.4.2.10). Catalysed by phosphoglucosamine mutase: glmM (PDM29_00945).
3. alpha-D-Glucosamine 1-phosphate => N-Acetyl-alpha-D-glucosamine 1-phosphate. Acetyl-CoA + alpha-D-Glucosamine 1-phosphate <=> CoA + N-Acetyl-alpha-D-glucosamine 1-phosphate (R05332, EC 2.3.1.157). Catalysed by bifunctional UDP-N-acetylglucosamine pyrophosphorylase / glucosamine-1-phosphate N-acetyltransferase: glmU (PDM29_04375).
4. N-Acetyl-alpha-D-glucosamine 1-phosphate => UDP-N-acetyl-alpha-D-glucosamine. UTP + N-Acetyl-alpha-D-glucosamine 1-phosphate <=> Diphosphate + UDP-N-acetyl-alpha-D-glucosamine (R00416, EC 2.7.7.23). Catalysed by bifunctional UDP-N-acetylglucosamine pyrophosphorylase / glucosamine-1-phosphate N-acetyltransferase: glmU.
5. UDP-N-acetyl-alpha-D-glucosamine => UDP-N-acetyl-3-(1-carboxyvinyl)-D-glucosamine. Phosphoenolpyruvate + UDP-N-acetyl-alpha-D-glucosamine <=> UDP-N-acetyl-3-(1-carboxyvinyl)-D-glucosamine + Orthophosphate (R00660, EC 2.5.1.7). Catalysed by UDP-N-acetylglucosamine 1-carboxyvinyltransferase: murA (PDM29_12420).
6. UDP-N-acetyl-3-(1-carboxyvinyl)-D-glucosamine => UDP-N-acetylmuramate. UDP-N-acetylmuramate + NAD+ <=> UDP-N-acetyl-3-(1-carboxyvinyl)-D-glucosamine + NADH + H+ (R03191, EC 1.3.1.98). Catalysed by UDP-N-acetylmuramate dehydrogenase: murB (PDM29_15785). Alternatively: UDP-N-acetylmuramate + NADP+ <=> UDP-N-acetyl-3-(1-carboxyvinyl)-D-glucosamine + NADPH + H+ (R03192, EC 1.3.1.98). Catalysed by UDP-N-acetylmuramate dehydrogenase: murB.

Reaction sequence 2:
1. 1,6-Anhydro-N-acetyl-beta-muramate => N-Acetylmuramic acid 6-phosphate. ATP + 1,6-Anhydro-N-acetyl-beta-muramate + H2O <=> ADP + N-Acetylmuramic acid 6-phosphate (R12755, EC 2.7.1.170). Catalysed by anhydro-N-acetylmuramic acid kinase: PDM29_09145.
2. N-Acetylmuramic acid 6-phosphate => N-Acetylmuramate. N-Acetylmuramic acid 6-phosphate + H2O <=> N-Acetylmuramate + Orthophosphate (R11785, EC 3.1.3.105). Catalysed by N-acetyl-D-muramate 6-phosphate phosphatase: PDM29_00125.
3. N-Acetylmuramate => N-Acetylmuramic acid alpha-1-phosphate. N-Acetylmuramate + ATP <=> N-Acetylmuramic acid alpha-1-phosphate + ADP (R11024, EC 2.7.1.221). Catalysed by N-acetylmuramate 1-kinase: PDM29_12480.
4. N-Acetylmuramic acid alpha-1-phosphate => UDP-N-acetylmuramate. N-Acetylmuramic acid alpha-1-phosphate + UTP <=> UDP-N-acetylmuramate + Diphosphate (R11025, EC 2.7.7.99). Catalysed by N-acetyl-alpha-D-muramate 1-phosphate uridylyltransferase: PDM29_12475.

Reaction sequence 3:
1. alpha-D-Glucose => alpha-D-Glucose 6-phosphate. ATP + alpha-D-Glucose <=> ADP + alpha-D-Glucose 6-phosphate (R01786, EC 2.7.1.2). Catalysed by glucokinase: PDM29_03965, glk (PDM29_15050), PDM29_16035.
2. alpha-D-Glucose 6-phosphate <=> D-Glucose 1-phosphate. D-Glucose 1-phosphate <=> alpha-D-Glucose 6-phosphate (R00959, EC 5.4.2.2). Catalysed by phosphomannomutase / phosphoglucomutase: PDM29_09085, PDM29_10305.
3. D-Glucose 1-phosphate <=> UDP-glucose. UTP + D-Glucose 1-phosphate <=> Diphosphate + UDP-glucose (R00289, EC 2.7.7.9). Catalysed by UTP--glucose-1-phosphate uridylyltransferase: galU (PDM29_15590).

Reaction sequence 4:
1. D-Fructose 6-phosphate <=> D-Mannose 6-phosphate. D-Mannose 6-phosphate <=> D-Fructose 6-phosphate (R00772, EC 5.3.1.8). Catalysed by mannose-1-phosphate guanylyltransferase / mannose-6-phosphate isomerase: PDM29_10300.
2. D-Mannose 6-phosphate <=> D-Mannose 1-phosphate (R01818, EC 5.4.2.8). Catalysed by phosphomannomutase / phosphoglucomutase: PDM29_09085, PDM29_10305.
3. D-Mannose 1-phosphate <=> GDP-mannose. GTP + D-Mannose 1-phosphate <=> Diphosphate + GDP-mannose (R00885, EC 2.7.7.13). Catalysed by mannose-1-phosphate guanylyltransferase / mannose-6-phosphate isomerase: PDM29_10300.

Reaction sequence 5:
1. UDP-glucose => UDP-glucuronate. UDP-glucose + H2O + 2 NAD+ <=> UDP-glucuronate + 2 NADH + 2 H+ (R00286, EC 1.1.1.22). Catalysed by UDPglucose 6-dehydrogenase: PDM29_20200.
2. UDP-glucuronate <=> UDP-D-galacturonate (R01385, EC 5.1.3.6). Catalysed by UDP-glucuronate 4-epimerase: PDM29_06645.

Further reactions:
UDP-glucuronate => UDP-D-xylose. UDP-glucuronate <=> UDP-D-xylose + CO2 (R01384, EC 4.1.1.35). Catalysed by UDP-glucuronate decarboxylase: PDM29_10340.
N-Acetyl-D-glucosamine => N-Acetyl-D-glucosamine 6-phosphate. ATP + N-Acetyl-D-glucosamine <=> ADP + N-Acetyl-D-glucosamine 6-phosphate (R01201, EC 2.7.1.59). Catalysed by N-acetylglucosamine kinase: PDM29_05870.
Chitin => N-Acetyl-D-glucosamine. Chitin + H2O <=> N-Acetyl-D-glucosamine + Chitin (R01206, EC 3.2.1.14). Catalysed by chitinase: PDM29_00775.
N-Acetyl-D-glucosamine 6-phosphate => D-Glucosamine 6-phosphate. N-Acetyl-D-glucosamine 6-phosphate + H2O <=> D-Glucosamine 6-phosphate + Acetate (R02059, EC 3.5.1.25). Catalysed by N-acetylglucosamine-6-phosphate deacetylase: nagA (PDM29_03945).
N-Acetyl-D-glucosamine => N-Acetyl-alpha-D-glucosamine 1-phosphate. N-Acetyl-D-glucosamine + ATP <=> N-Acetyl-alpha-D-glucosamine 1-phosphate + ADP (R08968, EC 2.7.1.162, 2.7.1.-). Catalysed by N-acetylmuramate 1-kinase: PDM29_12480.
Chitin => Chitobiose. Chitin + H2O <=> Chitobiose + Chitin (R02334, EC 3.2.1.14). Catalysed by chitinase: PDM29_00775.
Chitobiose => N-Acetyl-D-glucosamine. Chitobiose + H2O <=> 2 N-Acetyl-D-glucosamine (R00022, EC 3.2.1.52). Catalysed by beta-N-acetylhexosaminidase: nagZ (PDM29_01710); hexosaminidase: PDM29_03975.
alpha-D-Glucose 6-phosphate <=> beta-D-Fructose 6-phosphate (R02740, EC 5.3.1.9). Catalysed by glucose-6-phosphate isomerase: pgi (PDM29_15005).
alpha-D-Glucose 6-phosphate <=> D-Fructose 6-phosphate (R13199, EC 5.3.1.9). Catalysed by glucose-6-phosphate isomerase: pgi.
D-Glucose 1-phosphate => dTDP-glucose. dTTP + D-Glucose 1-phosphate <=> Diphosphate + dTDP-glucose (R02328, EC 2.7.7.24). Catalysed by glucose-1-phosphate thymidylyltransferase: rfbA (PDM29_10325).
1,4-beta-D-Xylan => D-Xylose. D-Xylose + 1,4-beta-D-Xylan <=> 1,4-beta-D-Xylan + H2O (R01433, EC 3.2.1.37). Catalysed by xylan 1,4-beta-xylosidase: PDM29_17880.
D-Mannose => D-Mannose 6-phosphate. Protein N(pi)-phospho-L-histidine + D-Mannose <=> Protein histidine + D-Mannose 6-phosphate (R02630, EC 2.7.1.191). Catalysed by mannose PTS system EIIA component: PDM29_12360.
D-Fructose => D-Fructose 6-phosphate. ATP + D-Fructose <=> ADP + D-Fructose 6-phosphate (R00760, EC 2.7.1.4). Catalysed by fructokinase: PDM29_16070.

This pathway is Amino sugar and nucleotide sugar metabolism - Stenotrophomonas oahuensis.
KEGG pathway sou00520
Class: Metabolism > Glycan biosynthesis and metabolism

Modules complete in this genome:
UDP-Glc biosynthesis, Glc => UDP-Glc (M00549)
UDP-GlcNAc biosynthesis, prokaryotes, Fru-6P => UDP-GlcNAc (M00909)
UDP-MurNAc biosynthesis, Fru-6P => UDP-MurNAc (M00995)
UDP-GlcA/GalA biosynthesis, UDP-Glc => UDP-GlcA => UDP-GalA (M00999)
UDP-MurNAc biosynthesis, anhMurNAc => UDP-MurNAc (M00996)
GDP-Man biosynthesis, Fru-6P => GDP-Man (M01000)
